Organism: Gracilimonas mengyeensis. Proteins placed by automatic annotation (unreviewed entries).

Sub-pathway: 5-phospho-alpha-D-ribose 1-diphosphate from D-ribose 5-phosphate (route I)
Step 1 of 1: ribose-phosphate diphosphokinase (EC 2.7.6.1). Genes: prs (SAMN06265219_11089, A0A521E1X5)
  D-ribose 5-phosphate + ATP = 5-phospho-alpha-D-ribose 1-diphosphate + AMP + H(+) [RHEA:15609]

Not placed at a step:
Member: phosphopentomutase (EC 5.4.2.7). Genes: deoB (SAMN06265219_102302, A0A521BI46)
  2-deoxy-alpha-D-ribose 1-phosphate = 2-deoxy-D-ribose 5-phosphate [RHEA:27658]
  alpha-D-ribose 1-phosphate = D-ribose 5-phosphate [RHEA:18793]

Pathway: 5-phospho-alpha-D-ribose 1-diphosphate biosynthesis (metabolic intermediate biosynthesis) in Gracilimonas mengyeensis.
